Monoterpene biosynthesis

Organism: Prunus persica
Source: Plant Reactome R-PPE-1119274; GO: monoterpene biosynthetic process (GO:0043693)

Inferred computationally, by protein orthology, from the curated rice pathway; names of forms and residue numbers follow that pathway's proteins.

Part of: Secondary metabolism

Steps:

Step 1: (-)-(4S)-limonene synthase (plastid)
Equation: GPP => (-)-limonene + PPi
Compartment: plastid stroma
Catalysed by: LOC18776829, (4S)-limonene synthase activity (EC 4.2.3.16)
Where:
  GPP = geranyl diphosphate
  (-)-limonene = (4S)-limonene

Members (1): LOC18776829